# C5-Branched dibasic acid metabolism - Metapseudomonas otitidis
KEGG pathway poj00660
Organism: Metapseudomonas otitidis (Prokaryotes > Bacteria > other Gammaproteobacteria > Metapseudomonas)
Derived from the reference map by orthology, which does not show that the pathway is active here.
Class: Metabolism > Carbohydrate metabolism

Isoleucine biosynthesis, pyruvate => 2-oxobutanoate (module M00535, partly present):
(1) Pyruvate => (R)-2-Methylmalate. Reaction R07399. No gene is listed for this step.
(2) (R)-2-Methylmalate <=> 2-Methylmaleate. (R)-2-Methylmalate <=> 2-Methylmaleate + H2O (R03896, EC 4.2.1.35). Catalysed by 3-isopropylmalate/(R)-2-methylmalate dehydratase large subunit: leuC_1 (PtoMrB4_38270), leuC_2 (PtoMrB4_49080); 3-isopropylmalate/(R)-2-methylmalate dehydratase small subunit: leuD_1 (PtoMrB4_38260), leuD_2 (PtoMrB4_49090).
(3) 2-Methylmaleate <=> D-erythro-3-Methylmalate. 2-Methylmaleate + H2O <=> D-erythro-3-Methylmalate (R03898, EC 4.2.1.35). Catalysed by 3-isopropylmalate/(R)-2-methylmalate dehydratase large subunit: leuC_1, leuC_2; 3-isopropylmalate/(R)-2-methylmalate dehydratase small subunit: leuD_1, leuD_2.
(4) D-erythro-3-Methylmalate <=> 2-Oxobutanoate. 2-Oxobutanoate + CO2 + NADH + H+ <=> D-erythro-3-Methylmalate + NAD+ (R00994, EC 1.1.1.85). Catalysed by 3-isopropylmalate dehydrogenase: leuB (PtoMrB4_38240).

Further reactions:
Pyruvate => (S)-2-Acetolactate. (S)-2-Acetolactate + CO2 <=> 2 Pyruvate (R00226, EC 2.2.1.6). Catalysed by acetolactate synthase I/II/III large subunit: PtoMrB4_02670, ilvB (PtoMrB4_20910), PtoMrB4_37300, ilvI (PtoMrB4_48120); acetolactate synthase I/III small subunit: ilvH (PtoMrB4_48110).
Itaconate <=> Itaconyl-CoA. ATP + Itaconate + CoA <=> ADP + Orthophosphate + Itaconyl-CoA (R02404, EC 6.2.1.5). Catalysed by succinyl-CoA synthetase alpha subunit: sucD (PtoMrB4_35350); succinyl-CoA synthetase beta subunit: sucC (PtoMrB4_35360).
